L-threonine biosynthesis in Staphylococcus saprophyticus subsp. saprophyticus ATCC 15305 = NCTC 7292

Class: Amino-acid biosynthesis. Proteins placed by automatic annotation (unreviewed entries).

Sub-pathway: L-threonine from L-aspartate
Step 1 of 5: aspartate kinase (EC 2.7.2.4). Genes: SSP1439 (Q49XB4), SSP1357 (Q49XJ5)
  L-aspartate + ATP = 4-phospho-L-aspartate + ADP [RHEA:23776]
Step 2 of 5: aspartate-semialdehyde dehydrogenase (EC 1.2.1.11). Genes: asd (SSP1356, Q49XJ6)
  L-aspartate 4-semialdehyde + phosphate + NADP(+) = 4-phospho-L-aspartate + NADPH + H(+) [RHEA:24284]
Step 3 of 5: homoserine dehydrogenase (EC 1.1.1.3). Genes: SSP1438 (Q49XB5)
  L-homoserine + NADP(+) = L-aspartate 4-semialdehyde + NADPH + H(+) [RHEA:15761]
Step 5 of 5: threonine synthase (EC 4.2.3.1). Genes: SSP1437 (Q49XB6)
  O-phospho-L-homoserine + H2O = L-threonine + phosphate [RHEA:10840]
